Pathway: Pentose and glucuronate interconversions - Myotis brandtii (Brandt's bat)
KEGG pathway myb00040
Organism: Myotis brandtii (Brandt's bat) (Eukaryotes > Animals > Mammals > Chiroptera)
Genes are placed on KEGG's reference pathway by orthology. The organism may not use every step.
Class: Metabolism > Carbohydrate metabolism

Glucuronate pathway (uronate pathway) (module M00014, complete in this genome):
(1) UDP-glucose <=> UDP-glucuronate. UDP-glucose + H2O + 2 NAD+ <=> UDP-glucuronate + 2 NADH + 2 H+ (R00286, EC 1.1.1.22). Catalysed by UDPglucose 6-dehydrogenase: UGDH (102254624).
(2) UDP-glucuronate <=> beta-D-Glucuronoside. UDP-glucuronate + ROH <=> UDP + beta-D-Glucuronoside (R01383, EC 2.4.1.17). Catalysed by glucuronosyltransferase: 102241461, UGT2A2 (102247782), 102250197, 102250507, 102251096, 102257281, 102260915, 102260925, 102261781, 102262462, 102262491.
(3) beta-D-Glucuronoside => D-Glucuronate. H2O + beta-D-Glucuronoside <=> D-Glucuronate + Alcohol (R01478, EC 3.2.1.31). Catalysed by beta-glucuronidase: GUSB (102243194); klotho: KL (102238649).
(4) D-Glucuronate <=> L-Gulonate. L-Gulonate + NADP+ <=> D-Glucuronate + NADPH + H+ (R01481, EC 1.1.1.2). Catalysed by alcohol dehydrogenase (NADP+): AKR1A1 (102261432).
(5) L-Gulonate <=> 3-Dehydro-L-gulonate. L-Gulonate + NAD+ <=> 3-Dehydro-L-gulonate + NADH + H+ (R02640, EC 1.1.1.45). Catalysed by L-gulonate 3-dehydrogenase: CRYL1 (102243403).
(6) 3-Dehydro-L-gulonate <=> L-Xylulose. Reaction R01905. No gene is listed for this step.
(7) L-Xylulose <=> Xylitol. Xylitol + NADP+ <=> L-Xylulose + NADPH + H+ (R01904, EC 1.1.1.10). Catalysed by L-xylulose reductase: DCXR (102249804).
(8) Xylitol <=> D-Xylulose. Xylitol + NAD+ <=> D-Xylulose + NADH + H+ (R01896, EC 1.1.1.14). Catalysed by L-iditol 2-dehydrogenase: SORD (102253534).
(9) D-Xylulose <=> D-Xylulose 5-phosphate. ATP + D-Xylulose <=> ADP + D-Xylulose 5-phosphate (R01639, EC 2.7.1.17). Catalysed by xylulokinase: XYLB (102247144).

Further reactions:
- D-Glucose 1-phosphate => UDP-glucose. UTP + D-Glucose 1-phosphate <=> Diphosphate + UDP-glucose (R00289, EC 2.7.7.9). Catalysed by UTP--glucose-1-phosphate uridylyltransferase: UGP2 (102252001).
- Xylitol <=> D-Xylose. Xylitol + NADP+ <=> D-Xylose + NADPH + H+ (R01431, EC 1.1.1.21). Catalysed by aldehyde reductase: AKR1B10 (102254354), AKR1B1 (102256742).
- D-Xylose => D-Xylonolactone. D-Xylose + NADP+ <=> D-Xylonolactone + NADPH + H+ (R01430, EC 1.1.1.179). Catalysed by dihydrodiol dehydrogenase / D-xylose 1-dehydrogenase (NADP): DHDH (102262437).
- D-Ribulose 5-phosphate <=> D-Xylulose 5-phosphate (R01529, EC 5.1.3.1). Catalysed by ribulose-phosphate 3-epimerase: RPE (102264045).
- D-Ribulose <=> D-Ribulose 5-phosphate. ATP + D-Ribulose <=> ADP + D-Ribulose 5-phosphate (R01526, EC 2.7.1.47). Catalysed by D-ribulokinase: FGGY (102260117).
- L-Arabitol <=> L-Arabinose. L-Arabitol + NAD+ <=> L-Arabinose + NADH + H+ (R01758, EC 1.1.1.21). Catalysed by aldehyde reductase: AKR1B10, AKR1B1.
- L-Arabitol <=> L-Arabinose. L-Arabitol + NADP+ <=> L-Arabinose + NADPH + H+ (R01759, EC 1.1.1.21). Catalysed by aldehyde reductase: AKR1B10, AKR1B1.
- D-Ribitol 5-phosphate <=> CDP-ribitol. CTP + D-Ribitol 5-phosphate <=> Diphosphate + CDP-ribitol (R02921, EC 2.7.7.40). Catalysed by D-ribitol-5-phosphate cytidylyltransferase: CRPPA (102251618).

Modules complete in this genome:
- Glucuronate pathway (uronate pathway) (M00014)
